Organism: Rhizobium skierniewicense. Proteins placed by automatic annotation (unreviewed entries).

Sub-pathway: menaquinol from 1,4-dihydroxy-2-naphthoate
Step 2 of 2: demethylmenaquinone methyltransferase (EC 2.1.1.163); 2-methoxy-6-polyprenyl-1,4-benzoquinol methylase (EC 2.1.1.201). Genes: ubiE (GGQ73_002756, A0A7W6CBL1)
  a 2-demethylmenaquinol + S-adenosyl-L-methionine = a menaquinol + S-adenosyl-L-homocysteine + H(+) [RHEA:42640]
  a 2-methoxy-6-(all-trans-polyprenyl)benzene-1,4-diol + S-adenosyl-L-methionine = a 5-methoxy-2-methyl-3-(all-trans-polyprenyl)benzene-1,4-diol + S-adenosyl-L-homocysteine + H(+) [RHEA:28286]

Pathway: menaquinone biosynthesis (quinol/quinone metabolism) in Rhizobium skierniewicense.
